Pathway: Sulfur relay system - Halomonas huangheensis
KEGG pathway hhu04122
Organism: Halomonas huangheensis (Prokaryotes > Bacteria > other Gammaproteobacteria > Halomonas)
Derived from the reference map by orthology, which does not show that the pathway is active here.
Class: Genetic Information Processing > Folding, sorting and degradation

Interactions and regulation (reference wiring, genes placed by orthology)
* AR456_16320 [iscS] activates AR456_05165 [TST]/AR456_07710 [TST]/AR456_09330 [TST].
* AR456_16320 [iscS] activates AR456_05610 [tusA]/AR456_03690 [tusA].
* AR456_05610 [tusA]/AR456_03690 [tusA] activates AR456_09745 [tusD].
* AR456_09745 [tusD] activates AR456_09750 [tusC] and AR456_09760 [tusE].
* AR456_09760 [tusE] activates mnmA by binding.
* AR456_08820 [moaD] binds AR456_12390 [moeB]/AR456_08810 [moeZR].
* AR456_08820 [moaD] activates AR456_08735 [MOCS2B].
* AR456_16320 [iscS] activates AR456_12390 [moeB]/AR456_08810 [moeZR].
* AR456_09755 [tusB] activates AR456_09750 [tusC].
* AR456_16320 [iscS] activates AR456_09365 [thiI].

Genes
* AR456_16320: cysteine desulfurase [K04487; EC 2.8.1.7]
* AR456_05165: thiosulfate sulfurtransferase [K01011; EC 2.8.1.1, 2.8.1.2]
* AR456_07710: thiosulfate sulfurtransferase [K01011; EC 2.8.1.1, 2.8.1.2]
* AR456_09330: sulfurtransferase [K01011; EC 2.8.1.1, 2.8.1.2]
* AR456_05610: sulfurtransferase [K04085; EC 2.8.1.-]
* AR456_03690: recombinase [K04085; EC 2.8.1.-]
* AR456_09755: hypothetical protein [K07237]
* AR456_09750: hypothetical protein [K07236]
* AR456_09745: sulfurtransferase [K07235; EC 2.8.1.-]
* AR456_09760: sulfur relay protein TusE [K11179; EC 2.8.1.-]
* mnmA (AR456_05985): tRNA-specific 2-thiouridylase [K00566; EC 2.8.1.13]
* AR456_08735: molybdenum cofactor biosynthesis protein MoaE [K03635; EC 2.8.1.12]
* AR456_08740: cyclic pyranopterin phosphate synthase MoaA [K03639; EC 4.1.99.22]
* AR456_08820: molybdopterin synthase sulfur carrier subunit [K03636]
* AR456_12390: molybdopterin-synthase adenylyltransferase [K21029; EC 2.7.7.80]
* AR456_08810: molybdopterin biosynthesis-like protein MoeZ [K21147; EC 2.7.7.80, 2.7.7.-, 2.8.1.11, 2.8.1.-]
* AR456_08730: GTP cyclohydrolase [K03637; EC 4.6.1.17]
* AR456_08305: molybdenum cofactor biosynthesis protein [K03638; EC 2.7.7.75]
* AR456_09775: molybdenum cofactor biosynthesis protein [K03638; EC 2.7.7.75]
* AR456_09365: hypothetical protein [K03151; EC 2.8.1.4]
* AR456_00780: thiamine biosynthesis protein ThiS [K03154]
* AR456_08815: peptidase [K21140; EC 3.13.1.6]
